L-arabinan degradation in Colletotrichum orbiculare MAFF 240422

Class: Glycan metabolism. Proteins placed by automatic annotation (unreviewed entries).

Other members. Genes: abfC (Cob_v012477, N4VJQ5), abfB (Cob_v003312, N4W187), abfA (Cob_v010631, A0A484FES1), abnA (Cob_v007984, A0A484FL48)
